Organism: Oryza sativa ssp. indica
Source: MapMan bin assignment (PLAZA 5.0)

Genes assigned to this bin (1):
- OsR498G0509610300.01

MapMan bin: Carbohydrate metabolism > nucleotide sugar biosynthesis > GDP-D-mannose biosynthesis > GDP-D-mannose pyrophosphohydrolase (NUDT9)
Identifier: 3.13.1.3
Parent bin: Carbohydrate metabolism > nucleotide sugar biosynthesis > GDP-D-mannose biosynthesis
